EMBL GEMs Celeribacter baekdonensis DSM 27375: Vitamins and Cofactor Biosynthesis
Organism: Celeribacter baekdonensis DSM 27375
6 reactions and 4 genes.
The model file names no subsystems; reactions are grouped by the subsystem or pathway that their identifiers have in BiGG, VMH, KEGG or MetaCyc, so a group may be only a fragment of its pathway.

1. Acyl Carrier Protein Synthase (ACPS), EC 3.6.1.-
   CoA + H2O => 2 H+ + Pantetheine 4'-phosphate + Adenosine 3',5'-bisphosphate  (cytosol)
   Genes: BLT54_RS09590

2. Oxygen Independent coproporphyrinogen-III oxidase (CPPPGOAN2)
   2 S-Adenosyl-L-methionine + Coproporphyrinogen III + 2 NADPH + 2 Ferredoxin (oxidized form 4:2) => 2 CO2 + 2 5'-Deoxyadenosine + 2 H+ + 2 L-Methionine + 2 NADP+ + Protoporphyrinogen IX + 2 Ferredoxin (reduced form 4:2)  (cytosol)
   Genes: hemW

3. Hydroxymethylpyrimidine kinase (CTP) (HMPK2)
   4-Amino-5-hydroxymethyl-2-methylpyrimidine + CTP => 4-Amino-2-methyl-5-phosphomethylpyrimidine + CDP + H+  (cytosol)
   Genes: WP_083351874.1

4. Hydroxymethylpyrimidine kinase (UTP) (HMPK3)
   4-Amino-5-hydroxymethyl-2-methylpyrimidine + UTP => 4-Amino-2-methyl-5-phosphomethylpyrimidine + H+ + UDP  (cytosol)
   Genes: WP_083351874.1

5. Hydroxymethylpyrimidine kinase (GTP) (HMPK4)
   4-Amino-5-hydroxymethyl-2-methylpyrimidine + GTP => 4-Amino-2-methyl-5-phosphomethylpyrimidine + GDP + H+  (cytosol)
   Genes: WP_083351874.1

6. Phosphopantothenate-cysteine ligase (PPNCL), EC 6.3.2.5
   D-4'-Phosphopantothenate + CTP + L-Cysteine => N-((R)-4-Phosphopantothenoyl)-L-cysteine + CDP + H+ + Phosphate  (cytosol)
   Genes: coaBC

Genes: BLT54_RS09590, hemW, WP_083351874.1, coaBC